A KEGG organism pathway
Organism: Cronobacter turicensis (Prokaryotes > Bacteria > Enterobacteria > Cronobacter)
Derived from the reference map by orthology, which does not show that the pathway is active here.

Reaction sequence 1
(1) L-Valine <=> 3-Methyl-2-oxobutanoic acid. L-Valine + 2-Oxoglutarate <=> 3-Methyl-2-oxobutanoic acid + L-Glutamate (R01214, EC 2.6.1.42). Catalysed by branched-chain amino acid aminotransferase: ilvE (CTU_02090).
(2) 3-Methyl-2-oxobutanoic acid => 2-Dehydropantoate. 5,10-Methylenetetrahydrofolate + 3-Methyl-2-oxobutanoic acid + H2O <=> Tetrahydrofolate + 2-Dehydropantoate (R01226, EC 2.1.2.11). Catalysed by 3-methyl-2-oxobutanoate hydroxymethyltransferase: panB (CTU_07720).
(3) 2-Dehydropantoate <=> (R)-Pantoate. (R)-Pantoate + NADP+ <=> 2-Dehydropantoate + NADPH + H+ (R02472, EC 1.1.1.169). Catalysed by 2-dehydropantoate 2-reductase: panE (CTU_10010), CTU_23970.
(4) New starting compound: L-Aspartate => beta-Alanine. L-Aspartate <=> beta-Alanine + CO2 (R00489, EC 4.1.1.11). Catalysed by aspartate 1-decarboxylase: panD (CTU_07700).
(5) (R)-Pantoate + beta-Alanine => Pantothenate. ATP + (R)-Pantoate + beta-Alanine <=> AMP + Diphosphate + Pantothenate (R02473, EC 6.3.2.1). Catalysed by pantoate--beta-alanine ligase: panC (CTU_07710).

Reaction sequence 2
(1) Pantothenate => D-4'-Phosphopantothenate. ATP + Pantothenate <=> ADP + D-4'-Phosphopantothenate (R03018, EC 2.7.1.33). Catalysed by type I pantothenate kinase: coaA (CTU_02840).
(2) D-4'-Phosphopantothenate => (R)-4'-Phosphopantothenoyl-L-cysteine. CTP + D-4'-Phosphopantothenate + L-Cysteine <=> CMP + Diphosphate + (R)-4'-Phosphopantothenoyl-L-cysteine (R04231, EC 6.3.2.5). Catalysed by phosphopantothenoylcysteine decarboxylase / phosphopantothenate---cysteine ligase: coaBC (CTU_41440).
(3) (R)-4'-Phosphopantothenoyl-L-cysteine => Pantetheine 4'-phosphate. (R)-4'-Phosphopantothenoyl-L-cysteine <=> Pantetheine 4'-phosphate + CO2 (R03269, EC 4.1.1.36). Catalysed by phosphopantothenoylcysteine decarboxylase / phosphopantothenate---cysteine ligase: coaBC.
(4) Pantetheine 4'-phosphate <=> Dephospho-CoA. ATP + Pantetheine 4'-phosphate <=> Diphosphate + Dephospho-CoA (R03035, EC 2.7.7.3). Catalysed by pantetheine-phosphate adenylyltransferase: coaD (CTU_41390).
(5) Dephospho-CoA => CoA. ATP + Dephospho-CoA <=> ADP + CoA (R00130, EC 2.7.1.24). Catalysed by dephospho-CoA kinase: coaE (CTU_07360).

Further reactions
Pantetheine 4'-phosphate <=> Dephospho-CoA. Dephospho-CoA + H2O <=> Pantetheine 4'-phosphate + AMP (R03036, EC 3.6.1.9). Catalysed by nucleoside triphosphate diphosphatase: mazG (CTU_33420).
CoA + Apo-[acyl-carrier protein] => Acyl-carrier protein + Adenosine 3',5'-bisphosphate. CoA + Apo-[acyl-carrier protein] <=> Adenosine 3',5'-bisphosphate + Acyl-carrier protein (R01625, EC 2.7.8.7, 2.7.8.-). Catalysed by holo-[acyl-carrier protein] synthase: acpS (CTU_31540); enterobactin synthetase component D / holo-[acyl-carrier protein] synthase: entD (CTU_12310); 4'-phosphopantetheinyl transferase: acpT (CTU_40050).
Acyl-carrier protein => Pantetheine 4'-phosphate + Apo-[acyl-carrier protein]. Acyl-carrier protein + H2O <=> Pantetheine 4'-phosphate + Apo-[acyl-carrier protein] (R01623, EC 3.1.4.14). Catalysed by acyl carrier protein phosphodiesterase: acpH (CTU_09820).
Pyruvate => (S)-2-Acetolactate. (S)-2-Acetolactate + CO2 <=> 2 Pyruvate (R00226, EC 2.2.1.6). Catalysed by acetolactate synthase I/II/III large subunit: ilvG (CTU_02070), ilvI (CTU_07110), budB (CTU_29870); acetolactate synthase I/III small subunit: ilvH (CTU_07120); acetolactate synthase II small subunit: ilvM (CTU_02080).
(S)-2-Acetolactate => (R)-2,3-Dihydroxy-3-methylbutanoate. (R)-2,3-Dihydroxy-3-methylbutanoate + NADP+ <=> (S)-2-Acetolactate + NADPH + H+ (R04439, EC 1.1.1.86). Catalysed by ketol-acid reductoisomerase: ilvC (CTU_02130).
(R)-2,3-Dihydroxy-3-methylbutanoate => 3-Methyl-2-oxobutanoic acid. (R)-2,3-Dihydroxy-3-methylbutanoate <=> 3-Methyl-2-oxobutanoic acid + H2O (R04441, EC 4.2.1.9). Catalysed by dihydroxy-acid dehydratase: ilvD (CTU_02100), ilvD (CTU_06580).
Pantetheine => Pantetheine 4'-phosphate. ATP + Pantetheine <=> ADP + Pantetheine 4'-phosphate (R02971, EC 2.7.1.33). Catalysed by type I pantothenate kinase: coaA.
N-((R)-Pantothenoyl)-L-cysteine => (R)-4'-Phosphopantothenoyl-L-cysteine. ATP + N-((R)-Pantothenoyl)-L-cysteine <=> ADP + (R)-4'-Phosphopantothenoyl-L-cysteine (R04391, EC 2.7.1.33). Catalysed by type I pantothenate kinase: coaA.

This pathway is Pantothenate and CoA biosynthesis - Cronobacter turicensis.
KEGG pathway ctu00770
Class: Metabolism > Metabolism of cofactors and vitamins

Modules complete in this genome
Valine/isoleucine biosynthesis, pyruvate => valine / 2-oxobutanoate => isoleucine (M00019)
Pantothenate biosynthesis, valine/L-aspartate => pantothenate (M00119)
Coenzyme A biosynthesis, pantothenate => CoA (M00120)
